MapMan bin: Amino acid metabolism > degradation > aromatic amino acid > tyrosine > maleylacetoacetate isomerase
Species: Ceratophyllum demersum
Database: MapMan bin assignment (PLAZA 5.0)
Identifier: 4.2.8.4.3
Parent bin: Amino acid metabolism > degradation > aromatic amino acid > tyrosine

Genes assigned to this bin (2):
- CDE04G1228
- CDE11G0658
